Organism: Evansella cellulosilytica DSM 2522. Proteins placed by automatic annotation (unreviewed entries).

Other members. Genes: lspA (Bcell_2574, E6TTR2), lspA (Bcell_0480, E6TWS9)

Pathway: lipoprotein biosynthesis (signal peptide cleavage) (protein modification) in Evansella cellulosilytica DSM 2522.
